A KEGG organism pathway
Organism: Solitalea canadensis (Prokaryotes > Bacteria > Bacteroidota > Solitalea)
Genes are placed on KEGG's reference pathway by orthology. The organism may not use every step.

Reaction sequence 1
1) Pantothenate => D-4'-Phosphopantothenate. ATP + Pantothenate <=> ADP + D-4'-Phosphopantothenate (R03018, EC 2.7.1.33). Catalysed by type III pantothenate kinase: Solca_4293.
2) D-4'-Phosphopantothenate => (R)-4'-Phosphopantothenoyl-L-cysteine. CTP + D-4'-Phosphopantothenate + L-Cysteine <=> CMP + Diphosphate + (R)-4'-Phosphopantothenoyl-L-cysteine (R04231, EC 6.3.2.5). Catalysed by phosphopantothenoylcysteine decarboxylase / phosphopantothenate---cysteine ligase: Solca_0031.
3) (R)-4'-Phosphopantothenoyl-L-cysteine => Pantetheine 4'-phosphate. (R)-4'-Phosphopantothenoyl-L-cysteine <=> Pantetheine 4'-phosphate + CO2 (R03269, EC 4.1.1.36). Catalysed by phosphopantothenoylcysteine decarboxylase / phosphopantothenate---cysteine ligase: Solca_0031.
4) Pantetheine 4'-phosphate <=> Dephospho-CoA. ATP + Pantetheine 4'-phosphate <=> Diphosphate + Dephospho-CoA (R03035, EC 2.7.7.3). Catalysed by pantetheine-phosphate adenylyltransferase: Solca_0816.
5) Dephospho-CoA => CoA. ATP + Dephospho-CoA <=> ADP + CoA (R00130, EC 2.7.1.24). Catalysed by dephospho-CoA kinase: Solca_2338.

Reaction sequence 2 (genes listed for only part of it)
1) L-Valine <=> 3-Methyl-2-oxobutanoic acid. L-Valine + 2-Oxoglutarate <=> 3-Methyl-2-oxobutanoic acid + L-Glutamate (R01214, EC 2.6.1.42). Catalysed by branched-chain amino acid aminotransferase: Solca_1884, Solca_4074.
2) 3-Methyl-2-oxobutanoic acid => 2-Dehydropantoate. 5,10-Methylenetetrahydrofolate + 3-Methyl-2-oxobutanoic acid + H2O <=> Tetrahydrofolate + 2-Dehydropantoate (R01226, EC 2.1.2.11). Catalysed by 3-methyl-2-oxobutanoate hydroxymethyltransferase: Solca_0301.
3) 2-Dehydropantoate <=> (R)-Pantoate. Reaction R02472. No gene is listed for this step.
4) New starting compound: L-Aspartate => beta-Alanine. L-Aspartate <=> beta-Alanine + CO2 (R00489, EC 4.1.1.11). Catalysed by aspartate 1-decarboxylase: Solca_3494; tyrosine decarboxylase / aspartate 1-decarboxylase: Solca_0125.
5) (R)-Pantoate + beta-Alanine => Pantothenate. ATP + (R)-Pantoate + beta-Alanine <=> AMP + Diphosphate + Pantothenate (R02473, EC 6.3.2.1). Catalysed by pantoate--beta-alanine ligase: Solca_3500.

Further reactions
3-Aminopropanal => beta-Alanine. 3-Aminopropanal + NAD+ + H2O <=> beta-Alanine + NADH + H+ (R00904, EC 1.2.1.3). Catalysed by aldehyde dehydrogenase (NAD+): Solca_0540.
Pyruvate => (S)-2-Acetolactate. (S)-2-Acetolactate + CO2 <=> 2 Pyruvate (R00226, EC 2.2.1.6). Catalysed by acetolactate synthase I/II/III large subunit: Solca_1882; acetolactate synthase I/III small subunit: Solca_1881.
(S)-2-Acetolactate => (R)-2,3-Dihydroxy-3-methylbutanoate. (R)-2,3-Dihydroxy-3-methylbutanoate + NADP+ <=> (S)-2-Acetolactate + NADPH + H+ (R04439, EC 1.1.1.86). Catalysed by ketol-acid reductoisomerase: Solca_1880.
(R)-2,3-Dihydroxy-3-methylbutanoate => 3-Methyl-2-oxobutanoic acid. (R)-2,3-Dihydroxy-3-methylbutanoate <=> 3-Methyl-2-oxobutanoic acid + H2O (R04441, EC 4.2.1.9). Catalysed by dihydroxy-acid dehydratase: Solca_1883.
Pantetheine => Pantetheine 4'-phosphate. ATP + Pantetheine <=> ADP + Pantetheine 4'-phosphate (R02971, EC 2.7.1.33). Catalysed by type III pantothenate kinase: Solca_4293.
N-((R)-Pantothenoyl)-L-cysteine => (R)-4'-Phosphopantothenoyl-L-cysteine. ATP + N-((R)-Pantothenoyl)-L-cysteine <=> ADP + (R)-4'-Phosphopantothenoyl-L-cysteine (R04391, EC 2.7.1.33). Catalysed by type III pantothenate kinase: Solca_4293.

This pathway is Pantothenate and CoA biosynthesis - Solitalea canadensis.
KEGG pathway scn00770
Class: Metabolism > Metabolism of cofactors and vitamins

Modules complete in this genome
Valine/isoleucine biosynthesis, pyruvate => valine / 2-oxobutanoate => isoleucine (M00019)
Coenzyme A biosynthesis, pantothenate => CoA (M00120)
